# Secondary metabolism > terpenoids > mevalonate pathway > acetyl-CoA C-acyltransferase

Organism: Musa acuminata
Source: MapMan bin assignment (PLAZA 5.0)

Genes assigned to this bin (3):
- Ma01_g00210
- Ma01_g09710
- Ma01_g12430

Identifier: 9.1.1.1
Parent bin: Secondary metabolism > terpenoids > mevalonate pathway
